One subsystem of EMBL GEMs Prochlorococcus marinus str MIT 9515, a genome-scale metabolic model of Prochlorococcus marinus str MIT 9515: 53 reactions and 23 genes.
The model file names no subsystems; reactions are grouped by the subsystem or pathway that their identifiers have in BiGG, VMH, KEGG or MetaCyc, so a group may be only a fragment of its pathway.

- AMP + ATP ⇌ 2 ADP in the cytosol. Adenylate kinase (EC 2.7.4.3), encoded by WP_011821019.1.
- Adenine + 5-Phospho-alpha-D-ribose 1-diphosphate → AMP + Diphosphate in the cytosol. Adenine phosphoribosyltransferase (EC 2.4.2.8), encoded by WP_011820521.1.
- ATP + H+ + H2O → ITP + Ammonium in the cytosol. ATP amine hydrolysis (spontaneous) (EC 3.5.4.18), spontaneous (no gene).
- H2O + ITP → H+ + IDP + Phosphate in the cytosol. Nucleoside-triphosphatase (ITP) (EC 3.6.1.5), encoded by WP_011819344.1.
- H2O + ITP → H+ + IMP + Diphosphate in the cytosol. Nucleoside triphosphate pyrophosphorylase (itp) (EC 3.6.1.8), encoded by WP_011819630.1 or WP_011819928.1 or WP_011821166.1.
- Cytosine + H+ + H2O → Ammonium + Uracil in the cytosol. Cytosine deaminase (EC 3.5.4.1), encoded by WP_011820309.1 or WP_011820769.1.
- 5-Phospho-alpha-D-ribose 1-diphosphate + Uracil → Diphosphate + UMP in the cytosol. Uracil phosphoribosyltransferase (EC 2.4.2.9), encoded by WP_011820121.1 or WP_011820913.1.
- ATP + UMP ⇌ ADP + UDP in the cytosol. UMP kinase (EC 2.7.4.4), encoded by WP_011819902.1 or WP_011821070.1.
- ATP + CMP ⇌ ADP + CDP in the cytosol. Cytidylate kinase (CMP) (EC 2.7.4.25), encoded by WP_011819902.1 or WP_011821070.1.
- ATP + CDP ⇌ ADP + CTP in the cytosol. Nucleoside-diphosphate kinase (ATP:CDP) (EC 2.7.4.6), encoded by WP_011819379.1.
- CTP + H2O → CDP + H+ + Phosphate in the cytosol. Nucleoside-triphosphatase (CTP) (EC 3.6.1.5), encoded by WP_011819344.1.
- CDP + H+ + Phosphoenolpyruvate → CTP + Pyruvate in the cytosol. Pyruvate kinase(4) (EC 2.7.1.40), encoded by WP_011820303.1.
- CTP + H2O → CMP + H+ + Diphosphate in the cytosol. Nucleoside triphosphate pyrophosphorylase (ctp) (EC 3.6.1.8), encoded by WP_011821166.1.
- CDP + Glutaredoxin (reduced) → DCDP + Glutaredoxin (oxidized) + H2O in the cytosol. Ribonucleoside-diphosphate reductase (CDP) (glutaredoxin), no gene assigned.
- ATP + DCMP ⇌ ADP + DCDP in the cytosol. Cytidylate kinase (dCMP) (EC 2.7.4.25), encoded by WP_011819902.1.
- ATP + DCDP ⇌ ADP + DCTP in the cytosol. Nucleoside-diphosphate kinase (ATP:dCDP) (EC 2.7.4.6), encoded by WP_011819379.1.
- DCTP + H+ + H2O → DUTP + Ammonium in the cytosol. DCTP deaminase (EC 3.5.4.13), encoded by WP_011819598.1.
- DUTP + H2O → DUMP + H+ + Diphosphate in the cytosol. DUTP diphosphatase (EC 3.6.1.23), encoded by WP_011821166.1.
- DUMP + 5,10-Methylenetetrahydrofolate → 7,8-Dihydrofolate + DTMP in the cytosol. Thymidylate synthase (EC 2.1.1.45), encoded by WP_011819597.1.
- ATP + DTMP ⇌ ADP + DTDP in the cytosol. DTMP kinase (EC 2.7.4.9), encoded by WP_011819482.1.
- ATP + DTDP ⇌ ADP + DTTP in the cytosol. Nucleoside-diphosphate kinase (ATP:dTDP) (EC 2.7.4.6), encoded by WP_011819379.1.
- DTTP + H2O → DTMP + H+ + Diphosphate in the cytosol. Nucleoside triphosphate pyrophosphorylase (dttp) (EC 3.6.1.19), encoded by WP_011821166.1.
- ATP + DUMP ⇌ ADP + DUDP in the cytosol. Uridylate kinase (dUMP) (EC 2.7.4.9), encoded by WP_011819902.1.
- ATP + DUDP ⇌ ADP + DUTP in the cytosol. Nucleoside-diphosphate kinase (ATP:dUDP) (EC 2.7.4.6), encoded by WP_011819379.1.
- DCTP + H2O → DCMP + H+ + Diphosphate in the cytosol. Nucleoside triphosphate pyrophosphorylase (dctp) (EC 3.6.1.65), encoded by WP_011821166.1.
- GTP + H+ + H2O → Ammonium + XTP in the cytosol. GTP amine hydrolysis (spontaneous), spontaneous (no gene).
- H2O + XTP → H+ + Diphosphate + Xanthosine 5'-phosphate in the cytosol. Nucleoside triphosphate pyrophosphorylase (xtp) (EC 3.6.1.66), encoded by WP_011819630.1 or WP_011819928.1.
- ATP + GDP ⇌ ADP + GTP in the cytosol. Nucleoside-diphosphate kinase (ATP:GDP) (EC 2.7.4.6), encoded by WP_011819379.1.
- ATP + UDP ⇌ ADP + UTP in the cytosol. Nucleoside-diphosphate kinase (ATP:UDP) (EC 2.7.4.6), encoded by WP_011819379.1.
- H2O + UTP → H+ + Diphosphate + UMP in the cytosol. Nucleoside triphosphate pyrophosphorylase (utp) (EC 3.6.1.8), encoded by WP_011821166.1.
- ATP + H+ + Nicotinate D-ribonucleotide ⇌ Deamino-NAD+ + Diphosphate in the cytosol. Nicotinate-nucleotide adenylyltransferase (EC 2.7.7.18), encoded by WP_011820926.1.
- CMP + H2O → Cytidine + Phosphate in the cytosol. 5'-nucleotidase (CMP) (EC 3.1.3.91), encoded by WP_011820736.1.
- Cytidine + GTP → CMP + GDP + H+ in the cytosol. Cytidine kinase (GTP) (EC 2.7.1.48), encoded by WP_011820375.1.
- AMP + H2O → Adenosine + Phosphate in the cytosol. 5'-nucleotidase (AMP) (EC 3.1.3.5), encoded by WP_011820736.1.
- Adenosine + ATP → ADP + AMP + H+ in the cytosol. Adenosine kinase (EC 2.7.1.74), encoded by WP_011819885.1.
- GTP + H2O → GDP + H+ + Phosphate in the cytosol. Nucleoside-triphosphatase (GTP) (EC 3.6.5.6), encoded by WP_011819344.1.
- GTP + H2O → GMP + H+ + Diphosphate in the cytosol. Nucleoside triphosphate pyrophosphorylase (gtp) (EC 3.6.1.8), encoded by WP_011821166.1.
- ATP + GMP ⇌ ADP + GDP in the cytosol. Guanylate kinase (GMP:ATP) (EC 2.7.4.8), encoded by WP_011819848.1.
- ATP + H2O → AMP + H+ + Diphosphate in the cytosol. Nucleoside triphosphate pyrophosphorylase (atp) (EC 3.6.1.8), encoded by WP_011821166.1.
- Guanosine + Phosphate ⇌ Guanine + Alpha-D-Ribose 1-phosphate in the cytosol. Purine-nucleoside phosphorylase (Guanosine) (EC 2.4.2.15), no gene assigned.
- Guanine + 5-Phospho-alpha-D-ribose 1-diphosphate → GMP + Diphosphate in the cytosol. Guanine phosphoribosyltransferase (EC 2.4.2.8), encoded by WP_011820521.1.
- H+ + Phosphoenolpyruvate + UDP → Pyruvate + UTP in the cytosol. Pyruvate kinase(2) (EC 2.7.1.40), encoded by WP_011820303.1.
- GDP + H+ + Phosphoenolpyruvate → GTP + Pyruvate in the cytosol. Pyruvate kinase(3) (EC 2.7.1.40), encoded by WP_011820303.1.
- ATP + Reduced thioredoxin → DATP + H2O + Oxidized thioredoxin in the cytosol. Ribonucleoside triphosphate reductase  ATP (EC 1.17.4.2), no gene assigned.
- ATP + DADP ⇌ ADP + DATP in the cytosol. Nucleoside-diphosphate kinase (ATP:dADP) (EC 2.7.4.6), encoded by WP_011819379.1.
- DATP + H2O → DAMP + H+ + Diphosphate in the cytosol. Nucleoside triphosphate pyrophosphorylase (datp) (EC 3.6.1.19), encoded by WP_011821166.1.
- ATP + DAMP ⇌ ADP + DADP in the cytosol. Deoxyadenylate kinase (EC 2.7.4.3), encoded by WP_011819653.1 or WP_011821019.1.
- GTP + Reduced thioredoxin → DGTP + H2O + Oxidized thioredoxin in the cytosol. Ribonucleoside triphosphate reductase  GTP (EC 1.17.4.2), no gene assigned.
- ATP + DGDP ⇌ ADP + DGTP in the cytosol. Nucleoside-diphosphate kinase (ATP:dGDP) (EC 2.7.4.6), encoded by WP_011819379.1.
- DGTP + H2O → DGMP + H+ + Diphosphate in the cytosol. Nucleoside triphosphate pyrophosphorylase (dgtp) (EC 3.6.1.19), encoded by WP_011821166.1.
- ATP + DGMP ⇌ ADP + DGDP in the cytosol. Deoxyguanylate kinase (dGMP:ATP) (EC 2.7.4.8), encoded by WP_011819848.1.
- ATP + Uridine → ADP + H+ + UMP in the cytosol. Uridine kinase  ATPUridine (EC 2.7.1.48), encoded by WP_011820375.1.
- GTP + Uridine → GDP + H+ + UMP in the cytosol. Uridine kinase (GTP:Uridine) (EC 2.7.1.48), encoded by WP_011820375.1.

Subsystem: Nucleotide Salvage Pathway